7-cyano-7-deazaguanine biosynthesis in Mobilisporobacter senegalensis

Class: Purine metabolism. Proteins placed by automatic annotation (unreviewed entries).

Member: 6-carboxytetrahydropterin synthase (EC 4.1.2.50). Genes: EDD66_104315 (A0A3N1XQ31), EDD66_104320 (A0A3N1XRG1)
  7,8-dihydroneopterin 3'-triphosphate + H2O = 6-carboxy-5,6,7,8-tetrahydropterin + triphosphate + acetaldehyde + 2 H(+) [RHEA:27966]
Member: 7-cyano-7-deazaguanine synthase (EC 6.3.4.20). Genes: queC (EDD66_1235, A0A3N1X340)
  7-carboxy-7-carbaguanine + NH4(+) + 2 ATP = 7-cyano-7-carbaguanine + 2 AMP + 2 diphosphate + 2 H(+) [RHEA:27982]
